Staphylococcus sp. MZ7
======================

Carbohydrate-active enzymes of this genome, by CAZy family (locus or protein name [GenBank protein]).
Taxonomy ID: 2836365
Lineage: cellular organisms; Bacteria; Bacillati; Bacillota; Bacilli; Caryophanales; Staphylococcaceae; Staphylococcus; unclassified Staphylococcus
Glycoside Hydrolases (GH) in 15 proteins; GlycosylTransferases (GT) in 20 proteins; Polysaccharide Lyases (PL) in 1 proteins; Carbohydrate Esterases (CE) in 2 proteins; Carbohydrate-Binding Modules (CBM) in 6 proteins

GH1
  KI234_11230 (LacG) [QWC12645.1]
  KI234_01210 [QWC13383.1]
GH13
  KI234_02200 (TreC) [QWC13567.1]
  KI234_07830 [QWC12050.1]
GH32
  KI234_10410 [QWC12498.1]
GH73
  KI234_13585 [QWC13097.1]
  KI234_05115 [QWC14114.1]
  KI234_04395 [QWC13975.1]
  KI234_09240 [QWC12319.1]
  KI234_11795 [QWC12754.1]
  KI234_05775 [QWC14244.1]
GH170
  KI234_00850 [QWC13313.1]
GHnc
  KI234_00405 [QWC13232.1]
  KI234_10720 (SceD) [QWC12555.1]
  KI234_13170 (IsaA) [QWC13017.1]
GT2
  KI234_01170 (TarS) [QWC13375.1]
  KI234_03140 [QWC13732.1]
  KI234_13695 (PgaC) [QWC13118.1]
  KI234_03465 (CsbB) [QWC13795.1]
GT4
  KI234_02760 [QWC13659.1]
  KI234_07570 (BshA) [QWC12001.1]
  KI234_05025 (fragment) [QWC14096.1]
  KI234_00550 [QWC13259.1]
  KI234_13605 (GtfA) [QWC13101.1]
  KI234_02755 [QWC13658.1]
GT8
  KI234_13600 (GtfB) [QWC13100.1]
GT26
  KI234_03120 [QWC13728.1]
GT28
  KI234_07365 [QWC11964.1]
  KI234_04915 [QWC14078.1]
GT51
  KI234_07530 [QWC11993.1]
  KI234_09000 [QWC12272.1]
  KI234_09950 (SgtB) [QWC12413.1]
GT119
  KI234_05425 (FtsW) [QWC14176.1]
  KI234_10665 [QWC12544.1]
GTnc
  KI234_00680 (Cap8H) [QWC13284.1]
PL8
  KI234_11310 [QWC12659.1]
CE4
  KI234_13705 (IcaB) [QWC13120.1]
CE9
  KI234_03450 (NagA) [QWC13792.1]
CBM50
  KI234_00455 (SpA) [QWC13240.1]
  KI234_06430 [QWC14369.1]
  KI234_07690 (EbpS) [QWC12024.1]
  KI234_03740 [QWC13849.1]
CBM50+CBM50
  KI234_03265 [QWC13757.1]
CBM50+CBM50+CBM50
  KI234_02145 (AaA) [QWC13557.1]